Nucleotide excision repair - Mycobacterium shinjukuense
KEGG pathway mshj03420
Organism: Mycobacterium shinjukuense (Prokaryotes > Bacteria > Actinomycetota > Mycobacterium)
Projected from a reference pathway through KEGG orthologs, so not all of it need apply to this organism.
Class: Genetic Information Processing > Replication and repair

Nucleotide excision repair (NER) is a mechanism to recognize and repair bulky DNA damage caused by compounds, environmental carcinogens, and exposure to UV-light. In humans hereditary defects in the NER pathway are linked to at least three diseases: xeroderma pigmentosum (XP), Cockayne syndrome (CS), and trichothiodystrophy (TTD). The repair of damaged DNA involves at least 30 polypeptides within two different sub-pathways of NER known as transcription-coupled repair (TCR-NER) and global genome repair (GGR-NER). TCR refers to the expedited repair of lesions located in the actively transcribed strand of genes by RNA polymerase II (RNAP II). In GGR-NER the first step of damage recognition involves XPC-hHR23B complex together with XPE complex (in prokaryotes, uvrAB complex). The following steps of GGR-NER and TCR-NER are similar.

## Genes
  mfd (MSHI_02200): transcription-repair-coupling factor [K03723; EC 5.6.2.4]
  uvrA (MSHI_15660): UvrABC system protein A [K03701]
  uvrB (MSHI_15710): UvrABC system protein B [K03702]
  uvrC (MSHI_17910): UvrABC system protein C [K03703]
  uvrD1 (MSHI_01380): ATP-dependent DNA helicase UvrD1 [K03657; EC 5.6.2.4]
  uvrD2 (MSHI_24210): ATP-dependent DNA helicase UvrD2 [K03657; EC 5.6.2.4]
  MSHI_24270: ATP-dependent DNA helicase [K03657; EC 5.6.2.4]
  polA (MSHI_15750): DNA polymerase I [K02335; EC 2.7.7.7]
  ligA (MSHI_06670): DNA ligase [K01972; EC 6.5.1.2]
  ercc3 (MSHI_00250): DNA helicase Ercc3 [K10843; EC 5.6.2.4]
